AGORA2 Methylobacterium mesophilicum SR1 6 6: Drug metabolism
Organism: Methylobacterium mesophilicum SR1 6 6
5 reactions and 3 genes.
Reactions are grouped by the subsystem they have in other AGORA2 strains.

1. Cytochrome Cbb3 oxidase (Ubiquinol), periplasmatic (CCOuqpp)
   4 H+ [cytoplasm] + 0.5 O2 [cytoplasm] + Ubiquinol-8 [cytoplasm] → H2O [cytoplasm] + 4 H+ [periplasm] + Ubiquinone-8 [cytoplasm]

2. Cytidine Deaminase (Gemcitabine) (DFDCYTDD)
   Gemcitabine + H2O + H+ → 2,2-Difluorodeoxyuridine + Ammonium  (cytoplasm)
   Genes: 908290.3.3211.peg

3. Cytosine Deaminase (5-Fluorocytosine) (FCSND)
   5-Fluorocytosine + H2O + H+ → 5-Fluorouracil + Ammonium  (cytoplasm)
   Genes: 908290.3.2478.peg or 908290.3.2705.peg

4. H+/K+ Gastric/Non-Gastric P-ATPase And ABC ATPase, periplasmatic (HKtpp), EC 3.6.3.10, 3.6.3.12
   ATP [cytoplasm] + H2O [cytoplasm] + potassium [periplasm] → ADP [cytoplasm] + H+ [periplasm] + potassium [cytoplasm] + phosphate [cytoplasm]

5. NAD(P) transhydrogenase, periplasmatic (THD2pp), EC 1.6.1.1
   2 H+ [periplasm] + NADH [cytoplasm] + NADP+ [cytoplasm] → 2 H+ [cytoplasm] + NAD+ [cytoplasm] + NADPH [cytoplasm]